MapMan bin: Enzyme classification > EC_2 transferases > EC_2.7 transferase transferring phosphorus-containing group
Species: Pisum sativum
Database: MapMan bin assignment (PLAZA 5.0)
Identifier: 50.2.7
Parent bin: Enzyme classification > EC_2 transferases

Genes assigned to this bin (288):
Psat3g173000, Psat4g140480, Psat7g042800, Psat4g032080, Psat1g011040, Psat6g044280, Psat5g256120, Psat0s2012g0280, Psat7g231560, Psat2g088640, Psat5g062280, Psat6g038840, Psat5g186760, Psat1g124800, Psat0s4353g0040, Psat4g140440, Psat1g005160, Psat0s2215g0160, Psat6g094160, Psat0s2083g0200, Psat6g202800, Psat0s2200g0080, Psat2g034000, Psat6g043760, Psat0s66g0040,
Psat1g096040, Psat3g111440, Psat5g239240, Psat3g097480, Psat2g166440, Psat6g225280, Psat3g164560, Psat0s2691g0160, Psat1g014040, Psat6g057680, Psat0s2862g0040, Psat7g101920, Psat6g194400, Psat3g070680, Psat2g071200, Psat6g094120, Psat6g212000, Psat0s1877g0080, Psat4g216520, Psat4g119880, Psat0s2215g0080, Psat1g109360, Psat1g159120, Psat1g090520, Psat5g242360,
Psat2g101120, Psat1g218120, Psat5g165200, Psat2g151440, Psat3g157440, Psat1g061480, Psat5g243960, Psat0s2739g0080, Psat1g122240, Psat3g185160, Psat6g038440, Psat0s1319g0040, Psat7g104800, Psat0s3957g0080, Psat5g193280, Psat1g036040, Psat6g225680, Psat6g101680, Psat5g247800, Psat6g015880, Psat3g084120, Psat5g229560, Psat1g209720, Psat3g190240, Psat2g121560,
Psat0s3198g0040, Psat6g200440, Psat6g120680, Psat5g179920, Psat0s2146g0040, Psat5g182680, Psat0s1481g0280, Psat3g083160, Psat2g161200, Psat2g000960, Psat0s3723g0080, Psat6g193880, Psat2g113440, Psat1g223840, Psat3g005040, Psat6g150040, Psat0s2215g0040, Psat7g261880, Psat4g196520, Psat5g045720, Psat5g186800, Psat0s625g0200, Psat0s2112g0080, Psat2g109960, Psat1g051000,
Psat2g085040, Psat0s1448g0120, Psat6g076960, Psat6g038160, Psat0s2617g0080, Psat4g038320, Psat0s1728g0040, Psat0s3418g0040, Psat4g038240, Psat6g059080, Psat6g208880, Psat6g225520, Psat4g142480, Psat1g005280, Psat3g161040, Psat1g209760, Psat0s990g0080, Psat3g098040, Psat5g182120, Psat2g006320, Psat5g289200, Psat4g013840, Psat3g188280, Psat0s3016g0120, Psat2g150080,
Psat6g038400, Psat1g186800, Psat4g189080, Psat4g167200, Psat4g119920, Psat6g203520, Psat4g190440, Psat2g060280, Psat1g014080, Psat5g260440, Psat1g119520, Psat1g159440, Psat6g051080, Psat2g149240, Psat7g221680, Psat3g135880, Psat6g142120, Psat4g032120, Psat4g066040, Psat6g038800, Psat2g177200, Psat0s3156g0120, Psat2g072960, Psat3g117360, Psat1g020360,
Psat6g066920, Psat4g035960, Psat0s2779g0040, Psat6g218440, Psat0s7701g0080, Psat6g112440, Psat0s5502g0040, Psat3g156000, Psat0s66g0160, Psat1g150120, Psat7g104880, Psat0s344g0240, Psat6g225160, Psat5g084120, Psat4g103400, Psat6g112480, Psat2g090360, Psat0s3619g0240, Psat7g010480, Psat4g146560, Psat3g164480, Psat1g118000, Psat3g153160, Psat0s449g0040, Psat1g119840,
Psat1g096000, Psat1g035480, Psat2g055320, Psat4g059880, Psat1g043320, Psat7g206760, Psat7g240520, Psat0s947g0040, Psat7g083120, Psat0s1728g0240, Psat6g130800, Psat2g099920, Psat7g194720, Psat7g176440, Psat4g167760, Psat6g174960, Psat7g155360, Psat1g109000, Psat2g144880, Psat6g092440, Psat4g130280, Psat1g196640, Psat5g226720, Psat6g023120, Psat0s713g0120,
Psat5g202200, Psat2g121000, Psat7g254200, Psat4g141840, Psat1g008360, Psat7g176400, Psat6g043880, Psat4g181360, Psat4g119120, Psat7g064280, Psat3g135920, Psat0s853g0120, Psat1g136120, Psat5g083480, Psat2g041680, Psat0s97g0040, Psat2g063960, Psat3g157280, Psat1g216800, Psat5g068360, Psat2g034200, Psat4g127040, Psat2g022360, Psat6g118720, Psat4g038280,
Psat3g097520, Psat0s895g0040, Psat6g037360, Psat7g101560, Psat7g020880, Psat6g043720, Psat5g161440, Psat4g140680, Psat1g206040, Psat4g213040, Psat3g129560, Psat0s3016g0280, Psat5g247960, Psat1g097400, Psat7g107120, Psat0s2493g0160, Psat6g225480, Psat6g141200, Psat5g155640, Psat0s66g0080, Psat0s3198g0080, Psat1g048840, Psat6g212720, Psat1g004040, Psat4g078360,
Psat2g112120, Psat6g127080, Psat5g225400, Psat1g100080, Psat2g123320, Psat6g037240, Psat4g156440, Psat7g083880, Psat7g240480, Psat6g173240, Psat0s2891g0040, Psat0ss9363g0280, Psat4g120240, Psat4g206680, Psat6g123680, Psat2g163400, Psat4g224640, Psat3g036520, Psat0s3957g0040, Psat2g013880, Psat1g035360, Psat7g020840, Psat7g202960, Psat5g194600, Psat6g138960,
Psat5g174920, Psat6g078480, Psat7g194800, Psat2g078320, Psat5g294720, Psat0s5646g0040, Psat6g212560, Psat7g245960, Psat7g112880, Psat5g190960, Psat1g037000, Psat6g037280, Psat4g218880
